Threonine and Lysine Metabolism in Caldanaerobius fijiensis DSM 17918
Subsystem of EMBL GEMs Caldanaerobius fijiensis DSM 17918, a genome-scale metabolic model of Caldanaerobius fijiensis DSM 17918. It holds 14 reactions and 15 genes.
The model file names no subsystems; reactions are grouped by the subsystem or pathway that their identifiers have in BiGG, VMH, KEGG or MetaCyc, so a group may be only a fragment of its pathway.

reaction | equation | compartment | EC | gene rule | PMID
ASPK: Aspartate kinase | L-Aspartate + ATP <-> 4-Phospho-L-aspartate + ADP | cytosol | 2.7.2.4 | WP_073342064.1 | -
ASAD: Aspartate-semialdehyde dehydrogenase | L-Aspartate 4-semialdehyde + NADP+ + Phosphate <-> 4-Phospho-L-aspartate + H+ + NADPH | cytosol | 1.2.1.11 | WP_073345556.1 | -
ATHRDHr: L-allo-threonine dehydrogenase | L-Allo-threonine + NADP+ <-> L-2-Amino-3-oxobutanoate + H+ + NADPH | cytosol | 1.1.1.381 | - | -
HSDy: Homoserine dehydrogenase (NADPH) | L-Homoserine + NADP+ <-> L-Aspartate 4-semialdehyde + H+ + NADPH | cytosol | 1.1.1.3 | WP_073341841.1 or WP_073341866.1 | -
DHDPS: Dihydrodipicolinate synthase | L-Aspartate 4-semialdehyde + Pyruvate -> 2,3-Dihydrodipicolinate + H+ + 2 H2O | cytosol | - | WP_073342612.1 or WP_073345554.1 | -
DHDPRy: Dihydrodipicolinate reductase (NADPH) | 2,3-Dihydrodipicolinate + H+ + NADPH -> NADP+ + 2,3,4,5-Tetrahydrodipicolinate | cytosol | 1.3.1.26 | WP_073345551.1 | -
THDPS: Tetrahydrodipicolinate succinylase | H2O + Succinyl-CoA + 2,3,4,5-Tetrahydrodipicolinate -> CoA + N-Succinyl-2-L-amino-6-oxoheptanedioate | cytosol | 2.3.1.117 | WP_073341592.1 or WP_073345549.1 | -
SDPTA: Succinyldiaminopimelate transaminase | 2-Oxoglutarate + N-Succinyl-LL-2,6-diaminoheptanedioate <-> L-Glutamate + N-Succinyl-2-L-amino-6-oxoheptanedioate | cytosol | 2.6.1.17 | - | -
HSK: Homoserine kinase | ATP + L-Homoserine -> ADP + H+ + O-Phospho-L-homoserine | cytosol | 2.7.1.39 | WP_073345688.1 | -
THRS: Threonine synthase | H2O + O-Phospho-L-homoserine -> Phosphate + L-Threonine | cytosol | 4.2.3.1 | WP_073342158.1 | -
SDPDS: Succinyl-diaminopimelate desuccinylase | H2O + N-Succinyl-LL-2,6-diaminoheptanedioate -> LL-2,6-Diaminoheptanedioate + Succinate | cytosol | 3.5.1.18 | WP_073341332.1 | -
DAPE: Diaminopimelate epimerase | LL-2,6-Diaminoheptanedioate <-> Meso-2,6-Diaminoheptanedioate | cytosol | 5.1.1.7 | WP_073343422.1 | -
DAPDC: Diaminopimelate decarboxylase | Meso-2,6-Diaminoheptanedioate + H+ -> CO2 + L-Lysine | cytosol | 4.1.1.20 | WP_073341631.1 | -
LYSDC: Lysine decarboxylase | H+ + L-Lysine -> 1,5-Diaminopentane + CO2 | cytosol | 4.1.1.18 | WP_073344465.1 | -